Organism: Dasyornis broadbenti. Proteins placed by automatic annotation (unreviewed entries).

Member: cholesterol monooxygenase (side-chain-cleaving) (EC 1.14.15.6). Genes: Cyp11a1_1 (DASBRO_R05993, A0A7K6IAV5)
  6 reduced [adrenodoxin] + cholesterol + 3 O2 + 6 H(+) = 4-methylpentanal + pregnenolone + 6 oxidized [adrenodoxin] + 4 H2O [RHEA:35739]

Pathway: C21-steroid hormone metabolism (lipid metabolism) in Dasyornis broadbenti.
